Adenosylcobalamin biosynthesis in Janibacter indicus

Class: Cofactor biosynthesis. Proteins placed by automatic annotation (unreviewed entries).

Sub-pathway: cob(II)yrinate a,c-diamide from precorrin-2 (aerobic route)
Step 9 of 10: hydrogenobyrinic acid a,c-diamide synthase (glutamine-hydrolyzing) (EC 6.3.5.9). Genes: cobB (ASJ30_05305, A0A1L3MFS1)
  hydrogenobyrinate + 2 L-glutamine + 2 ATP + 2 H2O = hydrogenobyrinate a,c-diamide + 2 L-glutamate + 2 ADP + 2 phosphate + 2 H(+) [RHEA:12544]

Sub-pathway: adenosylcobalamin from cob(II)yrinate a,c-diamide
Step 2 of 7: corrinoid adenosyltransferase (EC 2.5.1.17). Genes: ASJ30_04285 (A0A1L3MER6)
  2 cob(II)yrinate a,c diamide + reduced [electron-transfer flavoprotein] + 2 ATP = 2 adenosylcob(III)yrinate a,c-diamide + 2 triphosphate + oxidized [electron-transfer flavoprotein] + 3 H(+) [RHEA:11528]
  2 cob(II)alamin + reduced [electron-transfer flavoprotein] + 2 ATP = 2 adenosylcob(III)alamin + 2 triphosphate + oxidized [electron-transfer flavoprotein] + 3 H(+) [RHEA:28671]
Step 5 of 7: adenosylcobinamide-phosphate guanylyltransferase (EC 2.7.7.62); adenosylcobinamide kinase (EC 2.7.1.156). Genes: ASJ30_05290 (A0A1L3MF72)
  adenosylcob(III)inamide phosphate + GTP + H(+) = adenosylcob(III)inamide-GDP + diphosphate [RHEA:22712]
  adenosylcob(III)inamide + ATP = adenosylcob(III)inamide phosphate + ADP + H(+) [RHEA:15769]
  adenosylcob(III)inamide + GTP = adenosylcob(III)inamide phosphate + GDP + H(+) [RHEA:15765]
Step 7 of 7: adenosylcobinamide-GDP ribazoletransferase (EC 2.7.8.26). Genes: cobS (ASJ30_05295, A0A1L3MFI4)
  alpha-ribazole 5'-phosphate + adenosylcob(III)inamide-GDP = adenosylcob(III)alamin 5'-phosphate + GMP + H(+) [RHEA:23560]
  alpha-ribazole + adenosylcob(III)inamide-GDP = adenosylcob(III)alamin + GMP + H(+) [RHEA:16049]

Not placed at a step:
Other members. Genes: ASJ30_05280 (A0A1L3MF63), cbiN (ASJ30_05335, A0A1L3MF73), cobD (ASJ30_05285, A0A1L3MFA7), cbiM (ASJ30_05330, A0A1L3MFB9), ASJ30_05370 (A0A1L3MFD3), ASJ30_05325 (A0A1L3MFE4), cobH (ASJ30_05375, A0A1L3MFF6), cobQ (ASJ30_05400, A0A1L3MFK3), ASJ30_05320 (A0A1L3MLF3)
